Methionine and cysteine metabolism in Lactobacillus hilgardii ATCC 8290
Subsystem of AGORA2 Lactobacillus hilgardii ATCC 8290, a genome-scale metabolic model of Lactobacillus hilgardii ATCC 8290, version 2.01. It holds 22 reactions and 24 genes.
Reactions are grouped by the subsystem they have in other AGORA2 strains.

1. O-Acetyl-L-homoserine acetate-lyase (AHSERL3), EC 2.5.1.49
   O-Acetyl-L-homoserine + Reduced thioredoxin + thiosulfate(2-) <=> Acetate + H+ + L-homocysteine + Sulfite + Oxidized thioredoxin  (cytoplasm)
   Genes: 525327.3.peg.1514 or 525327.3.peg.165

2. cysteine synthase (Thiosulfate) (CYSS3r), EC 2.5.1.47
   O-Acetyl-L-serine + Reduced thioredoxin + thiosulfate(2-) <=> Acetate + L-cysteine + H+ + Sulfite + Oxidized thioredoxin  (cytoplasm)
   Genes: 525327.3.peg.368

3. Cysteine Desulfhydrase (CYSDS), EC 4.4.1.1
   L-cysteine + H2O => Hydrogen sulfide + Ammonium + Pyruvate  (cytoplasm)
   Genes: 525327.3.peg.160 or 525327.3.peg.367 or 525327.3.peg.7

4. O-acetylhomoserine (thiol)-lyase (AHSERL2), EC 2.5.1.49
   O-Acetyl-L-homoserine + Hydrogen sulfide => Acetate + H+ + L-homocysteine  (cytoplasm)
   Genes: 525327.3.1514.peg or 525327.3.165.peg

5. Cystathionine Beta-Synthase (CYSTS), EC 4.2.1.22
   L-homocysteine + L-serine => L-cystathionine + H2O  (cytoplasm)
   Genes: 525327.3.368_8.peg

6. Cystathionine G-Lyase (CYSTGL), EC 4.4.1.1
   L-cystathionine + H2O => 2-Oxobutanoate + L-cysteine + Ammonium  (cytoplasm)
   Genes: 525327.3.peg.160 or 525327.3.peg.367 or 525327.3.peg.7

7. O-Acetyl-L-homoserine succinate-lyase (adding cysteine) (METB1), EC 2.5.1.48
   O-Acetyl-L-homoserine + L-cysteine => Acetate + L-cystathionine + H+  (cytoplasm)
   Genes: 525327.3.1932.peg

8. cystathionine b-lyase (CYSTL), EC 4.4.1.8
   L-cystathionine + H2O => L-homocysteine + Ammonium + Pyruvate  (cytoplasm)
   Genes: 525327.3.715_12.peg

9. homocysteine S-methyltransferase (HCYSMT), EC 2.1.1.10
   S-Adenosyl-L-methionine + L-homocysteine => S-Adenosyl-L-homocysteine + H+ + L-methionine  (cytoplasm)
   Genes: 525327.3.764.peg

10. Methyltransferase (5MTHCYST), EC 2.1.1.-
   5 Methyltetrahydropteroyltri L glutamate + S-Adenosyl-L-homocysteine + H+ <=> S-Adenosyl-L-methionine + Tetrahydropteroyltri L glutamate  (cytoplasm)
   Genes: 525327.3.peg.352

11. S-adenosylhomocysteine nucleosidase reversible (AHCYSNS_r), EC 3.2.2.9
   S-Adenosyl-L-homocysteine + H2O <=> Adenine + S-Ribosyl-L-homocysteine  (cytoplasm)
   Genes: 525327.3.peg.2267

12. S-ribosylhomocysteine cleavage enzyme (RHCCE), EC 4.4.1.21
   S-Ribosyl-L-homocysteine => 4,5-dihydroxy-2,3-pentanedione + L-homocysteine  (cytoplasm)
   Genes: 525327.3.peg.353

13. 5 methyltetrahydropteroyltriglutamate homocysteine S methyltransferase (MTHPTGHM), EC 2.1.1.14
   5 Methyltetrahydropteroyltri L glutamate + L-homocysteine => L-methionine + Tetrahydropteroyltri L glutamate  (cytoplasm)
   Genes: 525327.3.352_18.peg

14. Methionine Adenosyltransferase (METAT), EC 2.5.1.6
   ATP + H2O + L-methionine => S-Adenosyl-L-methionine + phosphate + Diphosphate  (cytoplasm)
   Genes: 525327.3.peg.1000

15. L-methionine-S-oxide reductase, reversible (METSOXR1r), EC 1.8.4.13, 1.8.4.14
   L-Methionine Sulfoxide + Reduced thioredoxin <=> H2O + L-methionine + Oxidized thioredoxin  (cytoplasm)
   Genes: 525327.3.peg.840

16. O-succinylhomoserine lyase reversible (SHSL1r), EC 4.2.99.9
   L-cysteine + O-Succinyl-L-homoserine <=> L-cystathionine + H+ + Succinate  (cytoplasm)
   Genes: 525327.3.peg.1932

17. cysteine synthase (CYSS), EC 2.5.1.47
   O-Acetyl-L-serine + Hydrogen sulfide => Acetate + L-cysteine + H+  (cytoplasm)
   Genes: 525327.3.368_8.peg

18. O-succinylhomoserine lyase (H2S), irreversible (SHSL2), EC 4.2.99.9
   Hydrogen sulfide + O-Succinyl-L-homoserine => H+ + L-homocysteine + Succinate  (cytoplasm)
   Genes: 525327.3.peg.1932

19. homoserine O-succinyltransferase (HSST), EC 2.3.1.46
   L-homoserine + Succinyl-CoA => CoA + O-Succinyl-L-homoserine  (cytoplasm)
   Genes: 525327.3.1513.peg

20. O-succinylhomoserine lyase (elimination) (SHSL4)
   H2O + O-Succinyl-L-homoserine => 2-Oxobutanoate + H+ + Ammonium + Succinate  (cytoplasm)
   Genes: 525327.3.peg.1932

21. Serine acetyltransferase (EC 2.3.1.30) (SERATi)
   Acetyl-CoA + L-serine => O-Acetyl-L-serine + CoA  (cytoplasm)
   Genes: 525327.3.1410_3.peg or 525327.3.1595_4.peg or 525327.3.366_1.peg

22. 2-keto-4-methylthiobutyrate transamination (UNK3), EC 2.6.1.5, 2.6.1.57
   2-keto-4-methylthiobutyrate + L-glutamate => 2-Oxoglutarate + L-methionine  (cytoplasm)
   Genes: 525327.3.peg.768

Genes: 525327.3.peg.352, 525327.3.peg.2267, 525327.3.1514.peg, 525327.3.165.peg, 525327.3.peg.1514, 525327.3.peg.165, 525327.3.peg.160, 525327.3.peg.367, 525327.3.peg.7, 525327.3.368_8.peg, 525327.3.peg.368, 525327.3.715_12.peg, 525327.3.764.peg, 525327.3.1513.peg, 525327.3.peg.1000, 525327.3.1932.peg, 525327.3.peg.840, 525327.3.352_18.peg, 525327.3.peg.353, 525327.3.1410_3.peg, 525327.3.1595_4.peg, 525327.3.366_1.peg, 525327.3.peg.1932, 525327.3.peg.768